Pinene, camphor and geraniol degradation - Halomonas beimenensis
KEGG pathway hbe00907
Organism: Halomonas beimenensis (Prokaryotes > Bacteria > other Gammaproteobacteria > Halomonas)
Genes are placed on KEGG's reference pathway by orthology. The organism may not use every step.
Class: Metabolism > Metabolism of terpenoids and polyketides

Reactions
3-Hydroxy-3-(4-methylpent-3-en-1-yl)glutaryl-CoA => 7-Methyl-3-oxo-6-octenoyl-CoA. 3-Hydroxy-3-(4-methylpent-3-en-1-yl)glutaryl-CoA <=> 7-Methyl-3-oxo-6-octenoyl-CoA + Acetate (R08090, EC 4.1.3.4). Catalysed by hydroxymethylglutaryl-CoA lyase: BEI_1417.
7-Methyl-3-oxo-6-octenoyl-CoA => 5-Methylhex-4-enoyl-CoA. 7-Methyl-3-oxo-6-octenoyl-CoA + CoA <=> 5-Methylhex-4-enoyl-CoA + Acetyl-CoA (R08091, EC 2.3.1.16). Catalysed by acetyl-CoA acyltransferase: fadA (BEI_0924), BEI_2299.
(2E)-5-Methylhexa-2,4-dienoyl-CoA => 3-Hydroxy-5-methylhex-4-enoyl-CoA. (2E)-5-Methylhexa-2,4-dienoyl-CoA + H2O <=> 3-Hydroxy-5-methylhex-4-enoyl-CoA (R08093, EC 4.2.1.17). Catalysed by 3-hydroxyacyl-CoA dehydrogenase / enoyl-CoA hydratase / 3-hydroxybutyryl-CoA epimerase / enoyl-CoA isomerase: fadB (BEI_0923).
3-Hydroxy-5-methylhex-4-enoyl-CoA => 5-Methyl-3-oxo-4-hexenoyl-CoA. 3-Hydroxy-5-methylhex-4-enoyl-CoA + NAD+ <=> 5-Methyl-3-oxo-4-hexenoyl-CoA + NADH + H+ (R08094, EC 1.1.1.35). Catalysed by 3-hydroxyacyl-CoA dehydrogenase / enoyl-CoA hydratase / 3-hydroxybutyryl-CoA epimerase / enoyl-CoA isomerase: fadB.
5-Methyl-3-oxo-4-hexenoyl-CoA => 3-Methylcrotonyl-CoA. 5-Methyl-3-oxo-4-hexenoyl-CoA + CoA <=> 3-Methylcrotonyl-CoA + Acetyl-CoA (R08095, EC 2.3.1.16). Catalysed by acetyl-CoA acyltransferase: fadA, BEI_2299.
cis-2-Methyl-5-isopropylhexa-2,5-dienoyl-CoA => 3-Hydroxy-2,6-dimethyl-5-methylene-heptanoyl-CoA. cis-2-Methyl-5-isopropylhexa-2,5-dienoyl-CoA + H2O <=> 3-Hydroxy-2,6-dimethyl-5-methylene-heptanoyl-CoA (R06411, EC 4.2.1.17). Catalysed by 3-hydroxyacyl-CoA dehydrogenase / enoyl-CoA hydratase / 3-hydroxybutyryl-CoA epimerase / enoyl-CoA isomerase: fadB.
trans-2-Methyl-5-isopropylhexa-2,5-dienoyl-CoA => 3-Hydroxy-2,6-dimethyl-5-methylene-heptanoyl-CoA. trans-2-Methyl-5-isopropylhexa-2,5-dienoyl-CoA + H2O <=> 3-Hydroxy-2,6-dimethyl-5-methylene-heptanoyl-CoA (R06412, EC 4.2.1.17). Catalysed by 3-hydroxyacyl-CoA dehydrogenase / enoyl-CoA hydratase / 3-hydroxybutyryl-CoA epimerase / enoyl-CoA isomerase: fadB.
